EMBL GEMs Sphingopyxis terrae NBRC 15098 203 1: Membrane Metabolism
Organism: Sphingopyxis terrae NBRC 15098 203 1
10 reactions and 1 gene.
The model file names no subsystems; reactions are grouped by the subsystem or pathway that their identifiers have in BiGG, VMH, KEGG or MetaCyc, so a group may be only a fragment of its pathway.

1. FASm220
   3 H+ + (S)-Methylmalonyl-CoA + 2 NADPH + Arachidic acid → CO2 + CoA + H2O + 2 NADP+ + Methyl behenic acid  (cytosol)
   Genes: WP_062901287.1

2. FASm240
   3 H+ + (S)-Methylmalonyl-CoA + 2 NADPH + Methyl behenic acid → CO2 + CoA + H2O + 2 NADP+ + Dimethyl lignoceric acid  (cytosol)
   Genes: WP_062901287.1

3. FASm260
   3 H+ + (S)-Methylmalonyl-CoA + 2 NADPH + Dimethyl lignoceric acid → CO2 + CoA + H2O + 2 NADP+ + Tri-methyl hexacosanoate  (cytosol)
   Genes: WP_062901287.1

4. FASm280
   3 H+ + (S)-Methylmalonyl-CoA + 2 NADPH + Tri-methyl hexacosanoate → CO2 + CoA + H2O + 2 NADP+ + Tetra-methyl octacosanoate  (cytosol)
   Genes: WP_062901287.1

5. PDIMAS
   2 H+ + 2 Tetra-methyl octacosanoate + Phthiocerol A → 2 H2O + Phthiocerol dimycocerosate A (Mtb)  (cytosol)

6. GGLUCT2
   5 L Glutamyl L alanine → L-Alanine + 5-Oxoproline  (cytosol)

7. PREPTHS
   14 H+ + 2 Malonyl-CoA + 2 (S)-Methylmalonyl-CoA + 10 NADPH + Eicosanoyl-ACP (n-C20:0) → 2 CO2 + 4 CoA + 5 H2O + 10 NADP+ + Phthiocerol precursor bound ACP  (cytosol)

8. PREPHACPH
   H2O + Phthiocerol precursor bound ACP → Acyl carrier protein + H+ + Phthiocerol precursor  (cytosol)

9. PHTHDLS
   H+ + Phthiocerol precursor → CO2 + Phthiodolone  (cytosol)

10. PHTHS
   S-Adenosyl-L-methionine + NADPH + Phthiodolone → S-Adenosyl-L-homocysteine + NADP+ + Phthiocerol A  (cytosol)